Organism: Rickettsia monacensis. Proteins placed by automatic annotation (unreviewed entries).

Sub-pathway: heme A from heme O
Step 1 of 1: heme a synthase (EC 1.17.99.9). Genes: ctaA (RMONA_04110, A0A0B7J450)
  Fe(II)-heme o + 2 A + H2O = Fe(II)-heme a + 2 AH2 [RHEA:63388]

Pathway: heme A biosynthesis (porphyrin-containing compound metabolism) in Rickettsia monacensis.
